# Chromatin organisation > post-translational histone modification > histone lysine methylation > class-IV histone methyltransferase (ATXR)

Organism: Panicum hallii
Source: MapMan bin assignment (PLAZA 5.0)

Genes assigned to this bin (3):
- Pahal.1G017900
- Pahal.5G008000
- Pahal.8G069600

Identifier: 12.3.3.5
Parent bin: Chromatin organisation > post-translational histone modification > histone lysine methylation
